AGORA2 Paenibacillus daejeonensis DSM 15491: Fatty acid synthesis (part 2 of 2)
Organism: Paenibacillus daejeonensis DSM 15491
116 reactions and 48 genes.
Reactions are grouped by the subsystem they have in other AGORA2 strains.

reaction | equation | compartment | EC | gene rule | PMID
EAR120x: enoyl-[acyl-carrier-protein] reductase (NADH) (n-C12:0) | H+ + NADH + trans-Dodec-2-enoyl-[acyl-carrier protein] → Dodecanoyl-ACP (n-C12:0ACP) + NAD+ | cytoplasm | 1.3.1.9 | g.29647.CDS.1422 | -
3OAS140: 3-oxoacyl-[acyl-carrier-protein] synthase (n-C14:0) | Dodecanoyl-ACP (n-C12:0ACP) + H+ + Malonyl-[acyl-carrier protein] → 3-Oxotetradecanoyl-[acyl-carrier protein] + acyl carrier protein + CO2 | cytoplasm | 2.3.1.41 | ((g.29647.CDS.5355 or g.29647.CDS.3297) and g.29647.CDS.5371) or g.29647.CDS.4923 | -
3OAR140: 3-oxoacyl-[acyl-carrier-protein] reductase (n-C14:0) | 3-Oxotetradecanoyl-[acyl-carrier protein] + H+ + NADPH ⇌ (R)-3-Hydroxytetradecanoyl-[acyl-carrier protein] + NADP+ | cytoplasm | 1.1.1.100 | g.29647.CDS.4772 or g.29647.CDS.4080 or g.29647.CDS.3255 or g.29647.CDS.4796 or g.29647.CDS.5848 or g.29647.CDS.4522 or g.29647.CDS.2487 or g.29647.CDS.78 or g.29647.CDS.3300 or g.29647.CDS.5626 or g.29647.CDS.5723 or g.29647.CDS.3165 or g.29647.CDS.3808 or g.29647.CDS.5138 or g.29647.CDS.3137 or g.29647.CDS.5923 or g.29647.CDS.4610 or g.29647.CDS.2025 or g.29647.CDS.6207 or g.29647.CDS.4983 or g.29647.CDS.1894 or g.29647.CDS.2748 or g.29647.CDS.280 or g.29647.CDS.2470 or g.29647.CDS.248 or g.29647.CDS.1734 or g.29647.CDS.3117 or g.29647.CDS.1325 or g.29647.CDS.5527 | -
EAR121x: enoyl-[acyl-carrier-protein] reductase (NADH) (n-C12:1) | H+ + NADH + trans-3-cis-5-dodecenoyl-[acyl-carrier protein] → cis-dodec-5-enoyl-[acyl-carrier protein] (n-C12:1) + NAD+ | cytoplasm | 1.3.1.9 | - | -
3OAS141: 3-oxoacyl-[acyl-carrier-protein] synthase (n-C14:1) | cis-dodec-5-enoyl-[acyl-carrier protein] (n-C12:1) + H+ + Malonyl-[acyl-carrier protein] → 3-oxo-cis-myristol-7-eoyl-[acyl-carrier protein] + acyl carrier protein + CO2 | cytoplasm | 2.3.1.41 | - | -
EAR12M13x: 12-methyl-trans-tridec-2-enoyl-ACPNAD+ oxidoreductase (A-specific) | 12-methyl-trans-tridec-2-enoyl-ACP + H+ + NADH → 12-methyl-tridecanoyl-ACP + NAD+ | cytoplasm | 1.3.1.9 | g.29647.CDS.1422 | -
3OAS12M13: 12-methyl-tridecanoyl-ACPmalonyl-[acyl-carrier-protein] C-acyltransferase (decarboxylating) | 12-methyl-tridecanoyl-ACP + H+ + Malonyl-[acyl-carrier protein] → 14-methyl-3-oxo-pentadecanoyl-ACP + acyl carrier protein + CO2 | cytoplasm | 2.3.1.41 | g.29647.CDS.5371 and (g.29647.CDS.3297 or g.29647.CDS.5355) | -
3OAR14M15: 14-methyl-3-oxo-pentadecanoyl-ACPNADP+ oxidoreductase | 14-methyl-3-oxo-pentadecanoyl-ACP + H+ + NADPH ⇌ 14-methyl-3-hydroxy-pentadecanoyl-ACP + NADP+ | cytoplasm | 1.1.1.100 | g.29647.CDS.1894 or g.29647.CDS.4983 or g.29647.CDS.6207 or g.29647.CDS.2025 or g.29647.CDS.4610 or g.29647.CDS.5923 or g.29647.CDS.3117 or g.29647.CDS.1325 or g.29647.CDS.1734 or g.29647.CDS.248 or g.29647.CDS.2470 or g.29647.CDS.280 or g.29647.CDS.2748 or g.29647.CDS.3300 or g.29647.CDS.78 or g.29647.CDS.2487 or g.29647.CDS.4522 or g.29647.CDS.5848 or g.29647.CDS.4796 or g.29647.CDS.3255 or g.29647.CDS.4080 or g.29647.CDS.4772 or g.29647.CDS.5138 or g.29647.CDS.3808 or g.29647.CDS.3137 or g.29647.CDS.3165 or g.29647.CDS.5723 or g.29647.CDS.5626 | -
EAR140x: enoyl-[acyl-carrier-protein] reductase (NADH) (n-C14:0) | H+ + NADH + trans-Tetradec-2-enoyl-[acyl-carrier protein] → Myristoyl-ACP (n-C14:0ACP) + NAD+ | cytoplasm | 1.3.1.9 | g.29647.CDS.1422 | -
3OAS160: 3-oxoacyl-[acyl-carrier-protein] synthase (n-C16:0) | H+ + Malonyl-[acyl-carrier protein] + Myristoyl-ACP (n-C14:0ACP) → 3-Oxohexadecanoyl-[acyl-carrier protein] + acyl carrier protein + CO2 | cytoplasm | 2.3.1.41 | (g.29647.CDS.5371 and (g.29647.CDS.5355 or g.29647.CDS.3297)) or g.29647.CDS.4923 | -
3OAR160: 3-oxoacyl-[acyl-carrier-protein] reductase (n-C16:0) | 3-Oxohexadecanoyl-[acyl-carrier protein] + H+ + NADPH ⇌ R-3-hydroxypalmitoyl-[acyl-carrier protein] + NADP+ | cytoplasm | 1.1.1.100 | g.29647.CDS.5723 or g.29647.CDS.5626 or g.29647.CDS.3165 or g.29647.CDS.5138 or g.29647.CDS.3137 or g.29647.CDS.3808 or g.29647.CDS.4772 or g.29647.CDS.4080 or g.29647.CDS.3255 or g.29647.CDS.4796 or g.29647.CDS.5848 or g.29647.CDS.4522 or g.29647.CDS.2487 or g.29647.CDS.78 or g.29647.CDS.3300 or g.29647.CDS.2748 or g.29647.CDS.280 or g.29647.CDS.2470 or g.29647.CDS.248 or g.29647.CDS.1734 or g.29647.CDS.3117 or g.29647.CDS.1325 or g.29647.CDS.5923 or g.29647.CDS.4610 or g.29647.CDS.2025 or g.29647.CDS.4983 or g.29647.CDS.6207 or g.29647.CDS.1894 or g.29647.CDS.5527 | -
EAR14M15x: 14-methyl-trans-pentadec-2-enoyl-ACPNAD+ oxidoreductase (A-specific) | 14-methyl-trans-pentadec-2-enoyl-ACP + H+ + NADH → 14-methyl-pentadecanoyl-ACP + NAD+ | cytoplasm | 1.3.1.9 | g.29647.CDS.1422 | -
EAR160x: enoyl-[acyl-carrier-protein] reductase (NADH) (n-C16:0) | H+ + NADH + trans-Hexadec-2-enoyl-[acyl-carrier protein] → NAD+ + Palmitoyl-ACP (n-C16:0ACP) | cytoplasm | 1.3.1.9 | g.29647.CDS.1422 | -
3OAS180: 3-oxoacyl-[acyl-carrier-protein] synthase (n-C18:0) | H+ + Malonyl-[acyl-carrier protein] + Palmitoyl-ACP (n-C16:0ACP) → 3-Oxooctadecanoyl-[acyl-carrier protein] + acyl carrier protein + CO2 | cytoplasm | 2.3.1.41 | g.29647.CDS.5371 and (g.29647.CDS.5355 or g.29647.CDS.3297) | -
3OAR180: 3-oxoacyl-[acyl-carrier-protein] reductase (n-C18:0) | 3-Oxooctadecanoyl-[acyl-carrier protein] + H+ + NADPH ⇌ (R)-3-Hydroxyoctadecanoyl-[acyl-carrier protein] + NADP+ | cytoplasm | 1.1.1.100 | g.29647.CDS.1734 or g.29647.CDS.248 or g.29647.CDS.2470 or g.29647.CDS.2748 or g.29647.CDS.280 or g.29647.CDS.3117 or g.29647.CDS.1325 or g.29647.CDS.2025 or g.29647.CDS.4610 or g.29647.CDS.5923 or g.29647.CDS.1894 or g.29647.CDS.6207 or g.29647.CDS.4983 or g.29647.CDS.3165 or g.29647.CDS.5626 or g.29647.CDS.5723 or g.29647.CDS.3137 or g.29647.CDS.5138 or g.29647.CDS.3808 or g.29647.CDS.4796 or g.29647.CDS.3255 or g.29647.CDS.4080 or g.29647.CDS.4772 or g.29647.CDS.3300 or g.29647.CDS.2487 or g.29647.CDS.78 or g.29647.CDS.4522 or g.29647.CDS.5848 | -
EAR180x: enoyl-[acyl-carrier-protein] reductase (NADH) (n-C18:0) | H+ + NADH + trans-octadec-2-enoyl-[acyl-carrier protein] → NAD+ + Octadecanoyl-ACP (n-C18:0ACP) | cytoplasm | 1.3.1.9 | g.29647.CDS.1422 | -
EAR40x: enoyl-[acyl-carrier-protein] reductase (NADH) (n-C4:0) | But-2-enoyl-[acyl-carrier protein] + H+ + NADH → Butyryl-ACP (n-C4:0ACP) + NAD+ | cytoplasm | 1.3.1.9 | g.29647.CDS.1422 | -
3OAS60: 3-oxoacyl-[acyl-carrier-protein] synthase (n-C6:0) | Butyryl-ACP (n-C4:0ACP) + H+ + Malonyl-[acyl-carrier protein] → 3-Oxohexanoyl-[acyl-carrier protein] + acyl carrier protein + CO2 | cytoplasm | 2.3.1.41 | ((g.29647.CDS.3297 or g.29647.CDS.5355) and g.29647.CDS.5371) or g.29647.CDS.4923 | -
3OAR60: 3-oxoacyl-[acyl-carrier-protein] reductase (n-C6:0) | 3-Oxohexanoyl-[acyl-carrier protein] + H+ + NADPH ⇌ (R)-3-Hydroxyhexanoyl-[acyl-carrier protein] + NADP+ | cytoplasm | 1.1.1.100 | g.29647.CDS.3117 or g.29647.CDS.1325 or g.29647.CDS.1734 or g.29647.CDS.248 or g.29647.CDS.2470 or g.29647.CDS.280 or g.29647.CDS.2748 or g.29647.CDS.1894 or g.29647.CDS.6207 or g.29647.CDS.4983 or g.29647.CDS.2025 or g.29647.CDS.4610 or g.29647.CDS.5923 or g.29647.CDS.3137 or g.29647.CDS.5138 or g.29647.CDS.3808 or g.29647.CDS.3165 or g.29647.CDS.5723 or g.29647.CDS.5626 or g.29647.CDS.3300 or g.29647.CDS.2487 or g.29647.CDS.78 or g.29647.CDS.4522 or g.29647.CDS.5848 or g.29647.CDS.4796 or g.29647.CDS.3255 or g.29647.CDS.4080 or g.29647.CDS.4772 or g.29647.CDS.5527 | -
EAR4M5x: 4-methyl-trans-pent-2-enoyl-ACPNAD+ oxidoreductase (A-specific) | 4-methyl-trans-pent-2-enoyl-ACP + H+ + NADH → 4-methyl-pentanoyl-ACP + NAD+ | cytoplasm | 1.3.1.9 | g.29647.CDS.1422 | -
3OAS4M5: 4-methyl-pentanoyl-ACPmalonyl-[acyl-carrier-protein] C-acyltransferase (decarboxylating) | 4-methyl-pentanoyl-ACP + H+ + Malonyl-[acyl-carrier protein] → 6-methyl-3-oxo-heptanoyl-ACP + acyl carrier protein + CO2 | cytoplasm | 2.3.1.41 | (g.29647.CDS.5355 or g.29647.CDS.3297) and g.29647.CDS.5371 | -
3OAR6M7: 6-methyl-3-oxo-heptanoyl-ACPNADP+ oxidoreductase | 6-methyl-3-oxo-heptanoyl-ACP + H+ + NADPH ⇌ 6-methyl-3-hydroxy-heptanoyl-ACP + NADP+ | cytoplasm | 1.1.1.100 | g.29647.CDS.4610 or g.29647.CDS.5923 or g.29647.CDS.2025 or g.29647.CDS.4983 or g.29647.CDS.6207 or g.29647.CDS.1894 or g.29647.CDS.2470 or g.29647.CDS.280 or g.29647.CDS.2748 or g.29647.CDS.1734 or g.29647.CDS.248 or g.29647.CDS.3117 or g.29647.CDS.1325 or g.29647.CDS.4080 or g.29647.CDS.4772 or g.29647.CDS.4796 or g.29647.CDS.3255 or g.29647.CDS.4522 or g.29647.CDS.5848 or g.29647.CDS.3300 or g.29647.CDS.78 or g.29647.CDS.2487 or g.29647.CDS.5626 or g.29647.CDS.5723 or g.29647.CDS.3165 or g.29647.CDS.5138 or g.29647.CDS.3808 or g.29647.CDS.3137 | -
EAR60x: enoyl-[acyl-carrier-protein] reductase (NADH) (n-C6:0) | H+ + NADH + trans-Hex-2-enoyl-[acyl-carrier protein] → Hexanoyl-ACP (n-C6:0ACP) + NAD+ | cytoplasm | 1.3.1.9 | g.29647.CDS.1422 | -
3OAS80: 3-oxoacyl-[acyl-carrier-protein] synthase (n-C8:0) | H+ + Hexanoyl-ACP (n-C6:0ACP) + Malonyl-[acyl-carrier protein] → 3-Oxooctanoyl-[acyl-carrier protein] + acyl carrier protein + CO2 | cytoplasm | 2.3.1.41 | ((g.29647.CDS.5355 or g.29647.CDS.3297) and g.29647.CDS.5371) or g.29647.CDS.4923 | -
3OAR80: 3-oxoacyl-[acyl-carrier-protein] reductase (n-C8:0) | 3-Oxooctanoyl-[acyl-carrier protein] + H+ + NADPH ⇌ (R)-3-Hydroxyoctanoyl-[acyl-carrier protein] + NADP+ | cytoplasm | 1.1.1.100 | g.29647.CDS.5138 or g.29647.CDS.3808 or g.29647.CDS.3137 or g.29647.CDS.5723 or g.29647.CDS.5626 or g.29647.CDS.3165 or g.29647.CDS.5848 or g.29647.CDS.4522 or g.29647.CDS.2487 or g.29647.CDS.78 or g.29647.CDS.3300 or g.29647.CDS.4772 or g.29647.CDS.4080 or g.29647.CDS.3255 or g.29647.CDS.4796 or g.29647.CDS.3117 or g.29647.CDS.1325 or g.29647.CDS.2748 or g.29647.CDS.280 or g.29647.CDS.2470 or g.29647.CDS.248 or g.29647.CDS.1734 or g.29647.CDS.6207 or g.29647.CDS.4983 or g.29647.CDS.1894 or g.29647.CDS.5923 or g.29647.CDS.4610 or g.29647.CDS.2025 or g.29647.CDS.5527 | -
EAR6M7x: 6-methyl-trans-hept-2-enoyl-ACPNAD+ oxidoreductase (A-specific) | 6-methyl-trans-hept-2-enoyl-ACP + H+ + NADH → 6-methyl-heptanoyl-ACP + NAD+ | cytoplasm | 1.3.1.9 | g.29647.CDS.1422 | -
3OAS6M7: 6-methyl-heptanoyl-ACPmalonyl-[acyl-carrier-protein] C-acyltransferase (decarboxylating) | 6-methyl-heptanoyl-ACP + H+ + Malonyl-[acyl-carrier protein] → 8-methyl-3-oxo-nonanoyl-ACP + acyl carrier protein + CO2 | cytoplasm | 2.3.1.41 | g.29647.CDS.5371 and (g.29647.CDS.5355 or g.29647.CDS.3297) | -
3OAR8M9: 8-methyl-3-oxo-nonanoyl-ACPNADP+ oxidoreductase | 8-methyl-3-oxo-nonanoyl-ACP + H+ + NADPH ⇌ 8-methyl-3-hydroxy-nonanoyl-ACP + NADP+ | cytoplasm | 1.1.1.100 | g.29647.CDS.3165 or g.29647.CDS.5626 or g.29647.CDS.5723 or g.29647.CDS.3808 or g.29647.CDS.5138 or g.29647.CDS.3137 or g.29647.CDS.3255 or g.29647.CDS.4796 or g.29647.CDS.4772 or g.29647.CDS.4080 or g.29647.CDS.2487 or g.29647.CDS.78 or g.29647.CDS.3300 or g.29647.CDS.5848 or g.29647.CDS.4522 or g.29647.CDS.248 or g.29647.CDS.1734 or g.29647.CDS.2748 or g.29647.CDS.280 or g.29647.CDS.2470 or g.29647.CDS.1325 or g.29647.CDS.3117 or g.29647.CDS.2025 or g.29647.CDS.5923 or g.29647.CDS.4610 or g.29647.CDS.1894 or g.29647.CDS.4983 or g.29647.CDS.6207 | -
EAR80x: enoyl-[acyl-carrier-protein] reductase (NADH) (n-C8:0) | H+ + NADH + trans-Oct-2-enoyl-[acyl-carrier protein] → NAD+ + Octanoyl-ACP (n-C8:0ACP) | cytoplasm | 1.3.1.9 | g.29647.CDS.1422 | -
3OAS100: 3-oxoacyl-[acyl-carrier-protein] synthase (n-C10:0) | H+ + Malonyl-[acyl-carrier protein] + Octanoyl-ACP (n-C8:0ACP) → 3-Oxodecanoyl-[acyl-carrier protein] + acyl carrier protein + CO2 | cytoplasm | 2.3.1.41 | (g.29647.CDS.5371 and (g.29647.CDS.3297 or g.29647.CDS.5355)) or g.29647.CDS.4923 | -
3OAR100: 3-oxoacyl-[acyl-carrier-protein] reductase (n-C10:0) | 3-Oxodecanoyl-[acyl-carrier protein] + H+ + NADPH ⇌ (R)-3-Hydroxydecanoyl-[acyl-carrier protein] + NADP+ | cytoplasm | 1.1.1.100 | g.29647.CDS.4772 or g.29647.CDS.4080 or g.29647.CDS.3255 or g.29647.CDS.4796 or g.29647.CDS.5848 or g.29647.CDS.4522 or g.29647.CDS.2487 or g.29647.CDS.78 or g.29647.CDS.3300 or g.29647.CDS.5723 or g.29647.CDS.5626 or g.29647.CDS.3165 or g.29647.CDS.3137 or g.29647.CDS.5138 or g.29647.CDS.3808 or g.29647.CDS.5923 or g.29647.CDS.4610 or g.29647.CDS.2025 or g.29647.CDS.4983 or g.29647.CDS.6207 or g.29647.CDS.1894 or g.29647.CDS.280 or g.29647.CDS.2748 or g.29647.CDS.2470 or g.29647.CDS.248 or g.29647.CDS.1734 or g.29647.CDS.1325 or g.29647.CDS.3117 or g.29647.CDS.5527 | -
EAR8M9x: 8-methyl-trans-non-2-enoyl-ACPNAD+ oxidoreductase (A-specific) | 8-methyl-trans-non-2-enoyl-ACP + H+ + NADH → 8-methyl-nonanoyl-ACP + NAD+ | cytoplasm | 1.3.1.9 | g.29647.CDS.1422 | -
3OAS8M9: 8-methyl-nonanoyl-ACPmalonyl-[acyl-carrier-protein] C-acyltransferase (decarboxylating) | 8-methyl-nonanoyl-ACP + H+ + Malonyl-[acyl-carrier protein] → 10-methyl-3-oxo-undecanoyl-ACP + acyl carrier protein + CO2 | cytoplasm | 2.3.1.41 | (g.29647.CDS.5355 or g.29647.CDS.3297) and g.29647.CDS.5371 | -
3OAR10M11: 10-methyl-3-oxo-undecanoyl-ACPNADP+ oxidoreductase | 10-methyl-3-oxo-undecanoyl-ACP + H+ + NADPH ⇌ 10-methyl-3-hydroxy-undecanoyl-ACP + NADP+ | cytoplasm | 1.1.1.100 | g.29647.CDS.5723 or g.29647.CDS.5626 or g.29647.CDS.3165 or g.29647.CDS.3808 or g.29647.CDS.5138 or g.29647.CDS.3137 or g.29647.CDS.4772 or g.29647.CDS.4080 or g.29647.CDS.3255 or g.29647.CDS.4796 or g.29647.CDS.5848 or g.29647.CDS.4522 or g.29647.CDS.2487 or g.29647.CDS.78 or g.29647.CDS.3300 or g.29647.CDS.280 or g.29647.CDS.2748 or g.29647.CDS.2470 or g.29647.CDS.248 or g.29647.CDS.1734 or g.29647.CDS.3117 or g.29647.CDS.1325 or g.29647.CDS.5923 or g.29647.CDS.4610 or g.29647.CDS.2025 or g.29647.CDS.4983 or g.29647.CDS.6207 or g.29647.CDS.1894 | -
FACOAL140: fatty-acid--CoA ligase (tetradecanoate) | ATP + CoA + tetradecanoate (n-C14:0) ⇌ AMP + Diphosphate + Tetradecanoyl-CoA (n-C14:0CoA) | cytoplasm | - | g.29647.CDS.3614 or g.29647.CDS.2040 or g.29647.CDS.3734 or g.29647.CDS.5036 or g.29647.CDS.2377 or g.29647.CDS.3200 or g.29647.CDS.1990 or g.29647.CDS.2347 or g.29647.CDS.310 or g.29647.CDS.3829 or g.29647.CDS.5102 or g.29647.CDS.3076 or g.29647.CDS.2232 | -
FACOAL160i: C160 Fatty Acid Activation | ATP + CoA + Hexadecanoate (n-C16:0) → AMP + Palmitoyl-CoA (n-C16:0CoA) + Diphosphate | cytoplasm | 6.2.1.3 | g.29647.CDS.1990 or g.29647.CDS.3200 or g.29647.CDS.310 or g.29647.CDS.2347 or g.29647.CDS.3829 or g.29647.CDS.5102 or g.29647.CDS.2232 or g.29647.CDS.3076 or g.29647.CDS.3614 or g.29647.CDS.3734 or g.29647.CDS.2040 or g.29647.CDS.2377 or g.29647.CDS.5036 | -
FACOAL161: Fatty-Acid- Coenzyme A Ligase (Hexadecenoate) | ATP + CoA + Hexadecenoate (n-C16:1) ⇌ AMP + Hexadecenoyl-CoA (n-C16:1CoA) + Diphosphate | cytoplasm | - | g.29647.CDS.2377 or g.29647.CDS.5036 or g.29647.CDS.3734 or g.29647.CDS.2040 or g.29647.CDS.3614 or g.29647.CDS.2232 or g.29647.CDS.3076 or g.29647.CDS.5102 or g.29647.CDS.3829 or g.29647.CDS.2347 or g.29647.CDS.310 or g.29647.CDS.1990 or g.29647.CDS.3200 | -
FACOAL180i: C180 Fatty Acid Activation | ATP + CoA + octadecanoate (n-C18:0) → AMP + Diphosphate + Stearoyl-CoA (n-C18:0CoA) | cytoplasm | 6.2.1.3 | g.29647.CDS.3076 or g.29647.CDS.2232 or g.29647.CDS.5102 or g.29647.CDS.3829 or g.29647.CDS.2347 or g.29647.CDS.310 or g.29647.CDS.3200 or g.29647.CDS.1990 or g.29647.CDS.5036 or g.29647.CDS.2377 or g.29647.CDS.2040 or g.29647.CDS.3734 or g.29647.CDS.3614 | -
FACOAL181i: C181 Fatty Acid Activation | ATP + CoA + octadecenoate (n-C18:1) → AMP + Octadecenoyl-CoA (n-C18:1CoA) + Diphosphate | cytoplasm | 6.2.1.3 | g.29647.CDS.2347 or g.29647.CDS.310 or g.29647.CDS.3200 or g.29647.CDS.1990 or g.29647.CDS.3076 or g.29647.CDS.2232 or g.29647.CDS.3829 or g.29647.CDS.5102 or g.29647.CDS.3614 or g.29647.CDS.5036 or g.29647.CDS.2377 or g.29647.CDS.2040 or g.29647.CDS.3734 | -
FACOALAI15: fatty-acid--CoA ligase (ANTEISO15) | ATP + CoA + Fatty acid (Anteiso-C15:0) ⇌ fa4coa,Anteiso-C15:0 CoA Anteisopentadecanoyl-CoA + AMP + Diphosphate | cytoplasm | 6.2.1.3 | g.29647.CDS.3829 or g.29647.CDS.5102 or g.29647.CDS.3076 or g.29647.CDS.2232 or g.29647.CDS.3200 or g.29647.CDS.1990 or g.29647.CDS.2347 or g.29647.CDS.310 or g.29647.CDS.2040 or g.29647.CDS.3734 or g.29647.CDS.5036 or g.29647.CDS.2377 or g.29647.CDS.3614 | -
FACOALAI17: fatty-acid--CoA ligase (ANTEISO17) | ATP + CoA + Fatty acid (Anteiso-C17:0) ⇌ fa12coa,Anteiso-C17:0 CoA Anteisoheptadecanoyl-CoA + AMP + Diphosphate | cytoplasm | 6.2.1.3 | g.29647.CDS.3614 or g.29647.CDS.3734 or g.29647.CDS.2040 or g.29647.CDS.2377 or g.29647.CDS.5036 or g.29647.CDS.1990 or g.29647.CDS.3200 or g.29647.CDS.2347 or g.29647.CDS.310 or g.29647.CDS.3829 or g.29647.CDS.5102 or g.29647.CDS.2232 or g.29647.CDS.3076 | -
FACOALI14: fatty-acid--CoA ligase (ISO14) | ATP + CoA + Fatty acid (Iso-C14:0) ⇌ AMP + fa1coa,Iso-C14:0 CoA Isotetradecanoyl-CoA + Diphosphate | cytoplasm | 6.2.1.3 | g.29647.CDS.3614 or g.29647.CDS.5036 or g.29647.CDS.2377 or g.29647.CDS.2040 or g.29647.CDS.3734 or g.29647.CDS.2347 or g.29647.CDS.310 or g.29647.CDS.3200 or g.29647.CDS.1990 or g.29647.CDS.3076 or g.29647.CDS.2232 or g.29647.CDS.3829 or g.29647.CDS.5102 | -
FACOALI15: fatty-acid--CoA ligase (ISO15) | ATP + CoA + Fatty acid (Iso-C15:0) ⇌ AMP + fa3coa,Iso-C15:0 CoA Isopentadecanoyl-CoA + Diphosphate | cytoplasm | 6.2.1.3 | g.29647.CDS.3614 or g.29647.CDS.2377 or g.29647.CDS.5036 or g.29647.CDS.3734 or g.29647.CDS.2040 or g.29647.CDS.2347 or g.29647.CDS.310 or g.29647.CDS.1990 or g.29647.CDS.3200 or g.29647.CDS.2232 or g.29647.CDS.3076 or g.29647.CDS.3829 or g.29647.CDS.5102 | -
FACOALI16: fatty-acid--CoA ligase (ISO16) | ATP + CoA + Fatty acid (iso-C16:0) ⇌ AMP + fa6coa,Iso-C16:0 CoA Isohexadecanoyl-CoA + Diphosphate | cytoplasm | 6.2.1.3 | g.29647.CDS.3200 or g.29647.CDS.1990 or g.29647.CDS.310 or g.29647.CDS.2347 or g.29647.CDS.3829 or g.29647.CDS.5102 or g.29647.CDS.3076 or g.29647.CDS.2232 or g.29647.CDS.3614 or g.29647.CDS.2040 or g.29647.CDS.3734 or g.29647.CDS.5036 or g.29647.CDS.2377 | -
FACOALI17: fatty-acid--CoA ligase (ISO17) | ATP + CoA + Fatty acid (Iso-C17:0) ⇌ AMP + fa11coa, Iso-C17:0 CoA Isoheptadecanoyl-CoA + Diphosphate | cytoplasm | 6.2.1.3 | g.29647.CDS.2040 or g.29647.CDS.3734 or g.29647.CDS.5036 or g.29647.CDS.2377 or g.29647.CDS.3614 or g.29647.CDS.5102 or g.29647.CDS.3829 or g.29647.CDS.3076 or g.29647.CDS.2232 or g.29647.CDS.3200 or g.29647.CDS.1990 or g.29647.CDS.310 or g.29647.CDS.2347 | -
HACD1: 3-hydroxyacyl-CoA dehydrogenase (acetoacetyl-CoA) | Acetoacetyl-CoA + H+ + NADH ⇌ (S)-3-hydroxybutanoyl-CoA(4-) + NAD+ | cytoplasm | 1.1.1.35 | (g.29647.CDS.4170 and unknown gene) or g.29647.CDS.4170 | -
HACD2: 3-hydroxyacyl-CoA dehydrogenase (3-oxohexanoyl-CoA) | 3-Oxohexanoyl-CoA + H+ + NADH ⇌ (S)-3-Hydroxyhexanoyl-CoA + NAD+ | cytoplasm | 1.1.1.35 | (g.29647.CDS.4170 and unknown gene) or g.29647.CDS.4170 | -
HACD3: 3-hydroxyacyl-CoA dehydrogenase (3-oxooctanoyl-CoA) | 3-Oxooctanoyl-CoA + H+ + NADH ⇌ (S)-3-Hydroxyoctanoyl-CoA + NAD+ | cytoplasm | 1.1.1.35 | (unknown gene and g.29647.CDS.4170) or g.29647.CDS.4170 | -
HACD4: 3-hydroxyacyl-CoA dehydrogenase (3-oxodecanoyl-CoA) | 3-Oxodecanoyl-CoA + H+ + NADH ⇌ (S)-3-Hydroxydecanoyl-CoA + NAD+ | cytoplasm | 1.1.1.35 | (g.29647.CDS.4170 and unknown gene) or g.29647.CDS.4170 | -
HACD5: 3-hydroxyacyl-CoA dehydrogenase (3-oxododecanoyl-CoA) | 3-Oxododecanoyl-CoA + H+ + NADH ⇌ (S)-3-Hydroxydodecanoyl-CoA + NAD+ | cytoplasm | 1.1.1.35 | (g.29647.CDS.4170 and unknown gene) or g.29647.CDS.4170 | -
HACD6: 3-hydroxyacyl-CoA dehydrogenase (3-oxotetradecanoyl-CoA) | 3-Oxotetradecanoyl-CoA + H+ + NADH ⇌ (S)-3-Hydroxytetradecanoyl-CoA + NAD+ | cytoplasm | 1.1.1.35 | (g.29647.CDS.4170 and unknown gene) or g.29647.CDS.4170 | -
HACD7: 3-hydroxyacyl-CoA dehydrogenase (3-oxohexadecanoyl-CoA) | 3-oxopalmitoyl-CoA(4-) + H+ + NADH ⇌ (S)-3-Hydroxyhexadecanoyl-CoA + NAD+ | cytoplasm | 1.1.1.35 | (unknown gene and g.29647.CDS.4170) or g.29647.CDS.4170 | -
HACD9: 3-hydroxyacyl-CoA dehydrogenase (2-Methylacetoacetyl-CoA) | (2S,3S)-3-hydroxy-2-methylbutanoyl-CoA(4-) + NAD+ ⇌ 2-methylacetoacetyl-CoA(4-) + H+ + NADH | cytoplasm | 1.1.1.35 | (unknown gene and g.29647.CDS.4170) or g.29647.CDS.4170 | -
HADPCOADH3: 3-hydroxyadipyl-CoA dehydrogenase (NADH) | (3S)-3-Hydroxyadipyl-CoA + NAD+ → H+ + NADH + 3-Oxoadipyl-CoA | cytoplasm | 1.1.1.35 | (g.29647.CDS.4170 and unknown gene) or g.29647.CDS.4170 | -
KAS14: beta-ketoacyl-ACP synthase | Acetyl-ACP + H+ + Malonyl-[acyl-carrier protein] → acyl carrier protein + Acetoacetyl-ACP + CO2 | cytoplasm | 2.3.1.41 | (g.29647.CDS.5371 and (g.29647.CDS.3297 or g.29647.CDS.5355)) or g.29647.CDS.4923 | -
3OAR40: 3-oxoacyl-[acyl-carrier-protein] reductase (n-C4:0) | Acetoacetyl-ACP + H+ + NADPH ⇌ (3R)-3-Hydroxyacyl-[acyl-carrier protein] + NADP+ | cytoplasm | 1.1.1.100 | g.29647.CDS.4983 or g.29647.CDS.6207 or g.29647.CDS.1894 or g.29647.CDS.4610 or g.29647.CDS.5923 or g.29647.CDS.2025 or g.29647.CDS.3117 or g.29647.CDS.1325 or g.29647.CDS.2470 or g.29647.CDS.2748 or g.29647.CDS.280 or g.29647.CDS.1734 or g.29647.CDS.248 or g.29647.CDS.4522 or g.29647.CDS.5848 or g.29647.CDS.3300 or g.29647.CDS.2487 or g.29647.CDS.78 or g.29647.CDS.4080 or g.29647.CDS.4772 or g.29647.CDS.4796 or g.29647.CDS.3255 or g.29647.CDS.3137 or g.29647.CDS.5138 or g.29647.CDS.3808 or g.29647.CDS.5626 or g.29647.CDS.5723 or g.29647.CDS.3165 or g.29647.CDS.5527 | -
r1314: Fatty Acid Synthase Polyunsaturated Fatty Acid Biosynthesis | 3-Oxostearoyl-ACP + H+ + NADPH → 3-Hydroxystearoyl-ACP + NADP+ | cytoplasm | 2.3.1.85 | g.29647.CDS.5527 | -